MapMan bin: Protein biosynthesis > translation initiation > Pre-Initiation Complex (PIC) module
Species: Cucumis sativus
Database: MapMan bin assignment (MapMan store resource 536)
Identifier: 17.3.1
Parent bin: Protein biosynthesis > translation initiation
Child terms with annotated genes: Protein biosynthesis > translation initiation > Pre-Initiation Complex (PIC) module > eIF1 PIC assembly factor activity (5); Protein biosynthesis > translation initiation > Pre-Initiation Complex (PIC) module > eIF2 Met-tRNA binding factor activity (14); Protein biosynthesis > translation initiation > Pre-Initiation Complex (PIC) module > eIF3 mRNA-to-PIC binding complex (17)

Protein biosynthesis > translation initiation > Pre-Initiation Complex (PIC) module > eIF1 PIC assembly factor activity (5):
- csav3_2g015740
- csav3_3g005110
- csav3_7g003030
- csav3_7g003720
- csav3_7g021830

Protein biosynthesis > translation initiation > Pre-Initiation Complex (PIC) module > eIF2 Met-tRNA binding factor activity (14):
- csav3_1g041930
- csav3_6g003940
- csav3_7g022370
- csav3_1g014460
- csav3_2g010490
- csav3_1g023010
- csav3_5g001980
- csav3_2g004470
- csav3_1g003550
- csav3_2g010070
- csav3_5g024790
- csav3_1g003560
- csav3_5g012490
- csav3_7g033970

Protein biosynthesis > translation initiation > Pre-Initiation Complex (PIC) module > eIF3 mRNA-to-PIC binding complex (17):
csav3_6g001680, csav3_3g019240, csav3_6g052600, csav3_5g024250, csav3_1g005090, csav3_5g038560, csav3_3g048680, csav3_4g027730, csav3_1g037230, csav3_1g041410, csav3_1g037240, csav3_7g021200, csav3_3g041110, csav3_4g003350, csav3_1g037250, csav3_7g024030, csav3_3g020490
